Organism: Aquifex aeolicus VF5. Proteins placed by automatic annotation (unreviewed entries).

Member: UDP-N-acetylmuramate dehydrogenase (EC 1.3.1.98). Genes: murB2 (aq_511, O66799)
  UDP-N-acetyl-alpha-D-muramate + NADP(+) = UDP-N-acetyl-3-O-(1-carboxyvinyl)-alpha-D-glucosamine + NADPH + H(+) [RHEA:12248]
Member: UDP-N-acetylmuramoyl-tripeptide--D-alanyl-D-alanine ligase (EC 6.3.2.10). Genes: murF (aq_821, O67002)
  D-alanyl-D-alanine + UDP-N-acetyl-alpha-D-muramoyl-L-alanyl-gamma-D-glutamyl-meso-2,6-diaminopimelate + ATP = UDP-N-acetyl-alpha-D-muramoyl-L-alanyl-gamma-D-glutamyl-meso-2,6-diaminopimeloyl-D-alanyl-D-alanine + ADP + phosphate + H(+) [RHEA:28374]
Other members. Genes: aq_183 (O66569)

Pathway: peptidoglycan biosynthesis (cell wall biogenesis) in Aquifex aeolicus VF5.
